Organism: Tripterygium wilfordii
Source: MapMan bin assignment (PLAZA 5.0)

Genes assigned to this bin (4):
TWI32G0447, TWI34G0417, TWI34G1797, TWI63G0951

MapMan bin: Phytohormone action > abscisic acid > perception and signalling > receptor activities > cytoplasm-localized receptor complex > regulatory phosphatase component
Identifier: 11.1.2.1.1.2
Parent bin: Phytohormone action > abscisic acid > perception and signalling > receptor activities > cytoplasm-localized receptor complex
